Methylglyoxal Metabolism in Bacillus manliponensis JCM 15802
Subsystem of EMBL GEMs Bacillus manliponensis JCM 15802, a genome-scale metabolic model of Bacillus manliponensis JCM 15802. It holds 4 reactions and 8 genes.
The model file names no subsystems; reactions are grouped by the subsystem or pathway that their identifiers have in BiGG, VMH, KEGG or MetaCyc, so a group may be only a fragment of its pathway.

- Dihydroxyacetone phosphate → Methylglyoxal + Phosphate in the cytosol. Methylglyoxal synthase (EC 4.2.3.3), encoded by WP_034636714.1 or WP_034639018.1 (can also be spontaneous).
- H+ + Methylglyoxal + Nicotinamide adenine dinucleotide phosphate - reduced → Acetol + Nicotinamide adenine dinucleotide phosphate in the cytosol. Aldose reductase (methylglyoxal) (EC 1.1.1.-), encoded by WP_034638228.1 or WP_034641200.1.
- Reduced glutathione + Methylglyoxal → (R)-S-Lactoylglutathione in the cytosol. Lactoylglutathione lyase (EC 4.4.1.5), encoded by WP_034639372.1 or WP_034642205.1.
- H2O + (R)-S-Lactoylglutathione → Reduced glutathione + H+ + D-Lactate in the cytosol. Hydroxyacylglutathione hydrolase (EC 3.1.2.6), encoded by WP_034638958.1 or WP_034639330.1.